EMBL GEMs Corynebacterium ulceribovis DSM 45146: Amino Acid Metabolism
Organism: Corynebacterium ulceribovis DSM 45146
3 reactions and 3 genes.
The model file names no subsystems; reactions are grouped by the subsystem or pathway that their identifiers have in BiGG, VMH, KEGG or MetaCyc, so a group may be only a fragment of its pathway.

1. Pyridoxal-5-phosphate synthase
   Glyceraldehyde 3-phosphate + L-Glutamine + Alpha-D-Ribose 5-phosphate => L-Glutamate + H+ + 3 H2O + Phosphate + Pyridoxal 5'-phosphate  (cytosol)

2. Ornithine transacetylase, EC 2.3.1.35
   N2-Acetyl-L-ornithine + L-Glutamate <=> N-Acetyl-L-glutamate + Ornithine  (cytosol)
   Genes: WP_018023595.1 or WP_018024757.1

3. PUTA3, EC 1.2.1.88
   L-Glutamate 5-semialdehyde + H2O + NAD+ => L-Glutamate + 2 H+ + NADH  (cytosol)
   Genes: WP_018024724.1

Genes: WP_018023595.1, WP_018024757.1, WP_018024724.1